# Sulfur relay system - Auritidibacter sp. NML130574
KEGG pathway aul04122
Organism: Auritidibacter sp. NML130574 (Prokaryotes > Bacteria > Actinomycetota > Auritidibacter)
Projected from a reference pathway through KEGG orthologs, so not all of it need apply to this organism.
Only part of this genome's gene assignments is listed here.
Class: Genetic Information Processing > Folding, sorting and degradation

[Interactions and regulation (reference wiring, genes placed by orthology)]
* Key: -> activation, -| inhibition, => induced expression, =| repressed expression, --- binding, -+- dissociation, ..> indirect effect, -/- lost interaction, ... state change.
* DCC27_001255 [iscS]/DCC27_009890 [iscS] -> DCC27_001585 [TST]/DCC27_003050 [TST]
* DCC27_001255 [iscS]/DCC27_009890 [iscS] -> thiF

[Genes]
* mnmA (DCC27_001260): tRNA 2-thiouridine(34) synthase MnmA [K00566; EC 2.8.1.13]
* DCC27_001585: sulfurtransferase [K01011; EC 2.8.1.1, 2.8.1.2]
* DCC27_003050: sulfurtransferase [K01011; EC 2.8.1.1, 2.8.1.2]
* thiS (DCC27_005555): sulfur carrier protein [K03154]
* DCC27_001255: cysteine desulfurase [K04487; EC 2.8.1.7]
* DCC27_009890: cysteine desulfurase [K04487; EC 2.8.1.7]
* thiF (DCC27_005565): thiamine biosynthesis protein ThiF [K21147; EC 2.7.7.80, 2.7.7.-, 2.8.1.11, 2.8.1.-]
